Cytoskeleton organisation > plastid movement > WEB1-PMI2 actin filament reorganisation complex > component WEB1
Amborella trichopoda, MapMan bin assignment (PLAZA 5.0)

Identifier: 20.5.7.1
Parent bin: Cytoskeleton organisation > plastid movement > WEB1-PMI2 actin filament reorganisation complex

Genes assigned to this bin (1):
- ATR0753G087
